A KEGG organism pathway
Organism: Candidatus Portiera aleyrodidarum BT-B-HRs (Prokaryotes > Bacteria > other Gammaproteobacteria > Portiera)
Derived from the reference map by orthology, which does not show that the pathway is active here.

## Reaction sequence 1
Step 1: L-Aspartate => 4-Phospho-L-aspartate. ATP + L-Aspartate <=> ADP + 4-Phospho-L-aspartate (R00480, EC 2.7.2.4). Catalysed by aspartate kinase: B186_231.
Step 2: 4-Phospho-L-aspartate => L-Aspartate 4-semialdehyde. L-Aspartate 4-semialdehyde + Orthophosphate + NADP+ <=> 4-Phospho-L-aspartate + NADPH + H+ (R02291, EC 1.2.1.11). Catalysed by aspartate-semialdehyde dehydrogenase: asd (B186_038).
Step 3: L-Aspartate 4-semialdehyde <=> L-Homoserine. L-Homoserine + NAD+ <=> L-Aspartate 4-semialdehyde + NADH + H+ (R01773, EC 1.1.1.3). Catalysed by homoserine dehydrogenase: B186_293. Alternatively: L-Homoserine + NADP+ <=> L-Aspartate 4-semialdehyde + NADPH + H+ (R01775, EC 1.1.1.3). Catalysed by homoserine dehydrogenase: B186_293.
Step 4: L-Homoserine => O-Phospho-L-homoserine. ATP + L-Homoserine <=> ADP + O-Phospho-L-homoserine (R01771, EC 2.7.1.39). Catalysed by homoserine kinase type II: thrB (B186_275).
Step 5: O-Phospho-L-homoserine => L-Threonine. O-Phospho-L-homoserine + H2O <=> L-Threonine + Orthophosphate (R01466, EC 4.2.3.1). Catalysed by threonine synthase: thrC (B186_294).

## Further reactions
  L-Serine => Pyruvate. L-Serine <=> Pyruvate + Ammonia (R00220, EC 4.3.1.19). Catalysed by threonine dehydratase: ilvA (B186_022).
  Dihydrolipoylprotein => Lipoylprotein. Dihydrolipoylprotein + NAD+ <=> Lipoylprotein + NADH + H+ (R03815, EC 1.8.1.4). Catalysed by dihydrolipoyl dehydrogenase: lpd (B186_125).
  L-Threonine => 2-Oxobutanoate. L-Threonine <=> 2-Oxobutanoate + Ammonia (R00996, EC 4.3.1.19). Catalysed by threonine dehydratase: ilvA.
  L-Serine => L-Tryptophan. L-Serine + Indoleglycerol phosphate <=> L-Tryptophan + D-Glyceraldehyde 3-phosphate + H2O (R02722, EC 4.2.1.20). Catalysed by tryptophan synthase alpha chain: trpA (B186_236); tryptophan synthase beta chain: trpB (B186_235).

This pathway is Glycine, serine and threonine metabolism - Candidatus Portiera aleyrodidarum BT-B-HRs.
KEGG pathway ple00260
Class: Metabolism > Amino acid metabolism

## Modules complete in this genome
  Threonine biosynthesis, aspartate => homoserine => threonine (M00018)
